ADAMTS15
Organism: Homo sapiens

Predicted complexes listed under this subunit:
- STC2, ADAMTS15, PLAC1, ST14 [hu.MAP3]
- TMEM8B, WSCD1, TMEM132E, ADAMTS15, C1orf54 [hu.MAP3]